L-alanine degradation via dehydrogenase pathway in Streptomyces mexicanus

Class: Amino-acid degradation. Proteins placed by automatic annotation (unreviewed entries).

Sub-pathway: NH(3) and pyruvate from L-alanine
Step 1 of 1: alanine dehydrogenase (EC 1.4.1.1). Genes: ald (H1R13_16790, A0A7X1LQY2)
  L-alanine + NAD(+) + H2O = pyruvate + NH4(+) + NADH + H(+) [RHEA:18405]
